Galactarate degradation in Prodigiosinella confusarubida

Class: Carbohydrate acid metabolism. Proteins placed by automatic annotation (unreviewed entries).

Sub-pathway: D-glycerate from galactarate
Step 1 of 3: galactarate dehydratase (EC 4.2.1.42). Genes: garD (Ser39006_007210, A0A2I5T4X7)
  galactarate = 5-dehydro-4-deoxy-D-glucarate + H2O [RHEA:16005]
Step 2 of 3: 2-dehydro-3-deoxyglucarate aldolase (EC 4.1.2.20). Genes: garL (Ser39006_007230, A0A2I5T506)
  2-dehydro-3-deoxy-D-glucarate = 2-hydroxy-3-oxopropanoate + pyruvate [RHEA:10268]
  5-dehydro-4-deoxy-D-glucarate = 2-hydroxy-3-oxopropanoate + pyruvate [RHEA:27726]
  D-glyceraldehyde + pyruvate = 2-dehydro-3-deoxy-L-galactonate [RHEA:80055]
Step 3 of 3: 2-hydroxy-3-oxopropionate reductase (EC 1.1.1.60). Genes: garR (Ser39006_007235, A0A2I5T4Y7)
  (R)-glycerate + NAD(+) = 2-hydroxy-3-oxopropanoate + NADH + H(+) [RHEA:18845]
  (R)-glycerate + NADP(+) = 2-hydroxy-3-oxopropanoate + NADPH + H(+) [RHEA:18841]
